One subsystem of KBase model GCF_000299115.1, a genome-scale metabolic model of alpha proteobacterium HIMB59: 8 reactions and 6 genes.
The model file names no subsystems; reactions are grouped by the subsystem or pathway that their identifiers have in BiGG, VMH, KEGG or MetaCyc, so a group may be only a fragment of its pathway.

- NAD + NADPH ⇌ NADH + NADP in the cytosol. NADPH:NAD+ oxidoreductase (B-specific) (EC 1.6.1.1, 1.6.1.2, 1.6.1.3), encoded by (HIMB59_RS04075 and HIMB59_RS04070) or HIMB59_RS04080. KEGG R00112.
- ATP + NAD ⇌ NADP + ADP + H+ in the cytosol. ATP:NAD+ 2'-phosphotransferase (EC 2.7.1.23), encoded by HIMB59_RS07280. KEGG R00104.
- O2 + L-Aspartate → H2O2 + H+ + Iminoaspartate in the cytosol. L-aspartate:oxygen oxidoreductase (EC 1.4.3.16), no gene assigned. KEGG R00481.
- Glycerone-phosphate + Iminoaspartate → 2 H2O + Phosphate + Quinolinate in the cytosol. glycerone phosphate:iminosuccinate alkyltransferase (cyclizing) (EC 2.5.1.72), no gene assigned. KEGG R04292.
- H+ + PRPP + Quinolinate → CO2 + PPi + Nicotinate ribonucleotide in the cytosol. Nicotinate-nucleotide:pyrophosphate phosphoribosyltransferase (carboxylating) (EC 2.4.2.19), no gene assigned. KEGG R03348.
- PPi + Nicotinate ribonucleotide ⇌ PRPP + Niacin in the cytosol. Nicotinate D-ribonucleotide:diphosphate phosphoribosyltransferase (EC 2.4.2.11), encoded by HIMB59_RS07575. KEGG R01724.
- ATP + Nicotinate ribonucleotide → PPi + Deamido-NAD in the cytosol. ATP:nicotinamide-nucleotide adenylyltransferase (EC 2.7.7.1, 2.7.7.18), no gene assigned. KEGG R03005.
- ATP + NH3 + Deamido-NAD → NAD + PPi + AMP + 2 H+ in the cytosol. deamido-NAD+:ammonia ligase (AMP-forming) (EC 6.3.1.5, 6.3.5.1), encoded by HIMB59_RS05595. KEGG R00189.

Subsystem: Nicotinate and nicotinamide metabolism